Cellular respiration > oxidative phosphorylation > cytochrome c oxidase complex > core components > component COX6a
Marchantia polymorpha, MapMan bin assignment (MapMan store resource 538)

Identifier: 2.4.5.1.6
Parent bin: Cellular respiration > oxidative phosphorylation > cytochrome c oxidase complex > core components

Genes assigned to this bin (1):
- mapoly0043s0104
